Organism: Triticum aestivum
Source: MapMan bin assignment (PLAZA 5.0)

Genes assigned to this bin (3):
- LOC123113329 (serine/threonine-protein kinase TOUSLED)
- LOC123122839 (serine/threonine-protein kinase TOUSLED)
- LOC606343 (serine/threonine-protein kinase TOUSLED)

MapMan bin: Protein modification > phosphorylation > protein kinase (TLK)
Identifier: 18.4.20
Parent bin: Protein modification > phosphorylation
